Organism: Cardamine hirsuta
Source: MapMan bin assignment (PLAZA 5.0)

Phosphoenolpyruvate (PEP) carboxylase activity (6):
CARHR025810, CARHR061570, CARHR008580, CARHR089880, CARHR043540, CARHR137740

NAD-dependent malate dehydrogenase (3):
CARHR003750, CARHR180350, CARHR270470

MapMan bin: Photosynthesis > CAM/C4 photosynthesis
Identifier: 1.4
Parent bin: Photosynthesis
Child terms with annotated genes: Photosynthesis > CAM/C4 photosynthesis > phosphoenolpyruvate (PEP) carboxylase activity (6); Photosynthesis > CAM/C4 photosynthesis > NAD-dependent malate dehydrogenase (3)
